Tetrahydrofolate interconversion in Cyanoderma ruficeps

Class: One-carbon metabolism. Proteins placed by automatic annotation (unreviewed entries).

Member: glycine hydroxymethyltransferase (EC 2.1.2.1). Genes: ENSCRFG00000001469.1 (A0A8C3NV74), ENSCRFG00000007703.1 (A0A8C3QR73)
  (6R)-5,10-methylene-5,6,7,8-tetrahydrofolate + glycine + H2O = (6S)-5,6,7,8-tetrahydrofolate + L-serine [RHEA:15481]
Member: methylenetetrahydrofolate reductase (NADPH) (EC 1.5.1.53); methylenetetrahydrofolate reductase [NAD(P)H] (EC 1.5.1.20). Genes: ENSCRFG00000008316.1 (A0A8C3QT14)
  (6S)-5-methyl-5,6,7,8-tetrahydrofolate + NADP(+) = (6R)-5,10-methylene-5,6,7,8-tetrahydrofolate + NADPH + H(+) [RHEA:19817]
Member: methenyltetrahydrofolate cyclohydrolase (EC 3.5.4.9); formate--tetrahydrofolate ligase (EC 6.3.4.3). Genes: ENSCRFG00000004966.1 (A0A8C3QHB2)
  (6R)-5,10-methenyltetrahydrofolate + H2O = (6R)-10-formyltetrahydrofolate + H(+) [RHEA:23700]
  (6S)-5,6,7,8-tetrahydrofolate + formate + ATP = (6R)-10-formyltetrahydrofolate + ADP + phosphate [RHEA:20221]
Other members. Genes: ENSCRFG00000009585.1 (A0A8C3RCG3)
